Viral life cycle - HIV-1 - Dermatophagoides pteronyssinus (European house dust mite)
KEGG pathway dpte03250
Organism: Dermatophagoides pteronyssinus (European house dust mite) (Eukaryotes > Animals > other Arthropods > Chelicerates)
Derived from the reference map by orthology, which does not show that the pathway is active here.
Class: Genetic Information Processing > Information processing in viruses

[Interactions and regulation (reference wiring, genes placed by orthology)]
  Hrs binds TSG101.
  113798112 [TRPO3] binds 113790258 [CPSF6_7].
  113790258 [CPSF6_7] binds 113798112 [TRPO3].
  Ran/113788695 [RAN]/113794518 [RAN] binds emb.
  113797294 [CDK9] phosphorylates TH1 group (TH1, Nelf-E, 113792472 [WHSC2], 113795831 [COBRA1]) and spt4/Spt5.

[Genes]
  BicD (113792889): protein bicaudal D-like [K18739]
  dod (113798302): peptidyl-prolyl cis-trans isomerase pin1-like [K09578; EC 5.2.1.8]
  Snr1 (113795721): SWI/SNF-related matrix-associated actin-dependent regulator of chromatin subfamily B member 1-like [K11648]
  113790258: cleavage and polyadenylation specificity factor subunit 6-like [K14398]
  113798112: transportin-3-like [K15436]
  113793350: nuclear pore complex protein Nup153-like [K14296]
  nej (113794261): CREB-binding protein-like [K04498; EC 2.3.1.48]
  113789818: histone acetyltransferase KAT2B-like [K06062; EC 2.3.1.48]
  113790079: uncharacterized protein LOC113790079 [K06062; EC 2.3.1.48]
  113796759: histone acetyltransferase GCN5-like [K06062; EC 2.3.1.48]
  113797294: cyclin-dependent kinase 9-like [K02211; EC 2.7.11.22, 2.7.11.23]
  113795975: cyclin-T1-4-like isoform X1 [K15188]
  CycT (113799562): cyclin-T2-like [K15188]
  113792472: negative elongation factor A-like [K15179]
  113795831: negative elongation factor B-like [K15180]
  TH1 (113793341): negative elongation factor D-like [K15181]
  Nelf-E (113796341): negative elongation factor E-like [K15182]
  spt4 (113792525): transcription elongation factor SPT4-like [K15171]
  Spt5 (113798283): transcription elongation factor SPT5-like [K15172]
  emb (113795877): exportin-1-like [K14290]
  113788695: GTP-binding nuclear protein Ran-like [K07936]
  113794518: GTP-binding nuclear protein Ran-like [K07936]
  Ran (113795254): GTP-binding nuclear protein Ran [K07936]
  113791404: furin-like protease 1 [K01349; EC 3.4.21.75]
  Hrs (113790807): hepatocyte growth factor-regulated tyrosine kinase substrate-like [K12182]
  TSG101 (113797963): tumor susceptibility gene 101 protein-like [K12183]
  Vps20 (113791398): charged multivesicular body protein 6-like isoform X1 [K12195]
  shrb (113799612): charged multivesicular body protein 4c-like isoform X1 [K12194]
  ALiX (113799318): programmed cell death 6-interacting protein-like [K12200]
  Vps4 (113790342): vacuolar protein sorting-associated protein 4B-like [K12196]
